A KEGG organism pathway
Organism: Mycolicibacterium thermoresistibile (Prokaryotes > Bacteria > Actinomycetota > Mycolicibacterium)
The steps and any description are KEGG's general ones. This genome's genes are matched to them by orthology.

Reaction sequence 1:
1) L-Aspartate => 4-Phospho-L-aspartate. ATP + L-Aspartate <=> ADP + 4-Phospho-L-aspartate (R00480, EC 2.7.2.4). Catalysed by aspartate kinase: lysC (4412656_04317).
2) 4-Phospho-L-aspartate => L-Aspartate 4-semialdehyde. L-Aspartate 4-semialdehyde + Orthophosphate + NADP+ <=> 4-Phospho-L-aspartate + NADPH + H+ (R02291, EC 1.2.1.11). Catalysed by aspartate-semialdehyde dehydrogenase: asd (4412656_04316).
3) L-Aspartate 4-semialdehyde <=> L-Homoserine. L-Homoserine + NAD+ <=> L-Aspartate 4-semialdehyde + NADH + H+ (R01773, EC 1.1.1.3). Catalysed by homoserine dehydrogenase: hom (4412656_03186). Alternatively: L-Homoserine + NADP+ <=> L-Aspartate 4-semialdehyde + NADPH + H+ (R01775, EC 1.1.1.3). Catalysed by homoserine dehydrogenase: hom.
4) L-Homoserine => O-Phospho-L-homoserine. ATP + L-Homoserine <=> ADP + O-Phospho-L-homoserine (R01771, EC 2.7.1.39). Catalysed by homoserine kinase: thrB (4412656_03184).
5) O-Phospho-L-homoserine => L-Threonine. O-Phospho-L-homoserine + H2O <=> L-Threonine + Orthophosphate (R01466, EC 4.2.3.1). Catalysed by threonine synthase: thrC (4412656_03185).

Reaction sequence 2:
1) L-Aspartate => 4-Phospho-L-aspartate. Reaction R00480 (lysC), as in step 1 of reaction sequence 1.
2) 4-Phospho-L-aspartate => L-Aspartate 4-semialdehyde. Reaction R02291 (asd), as in step 2 of reaction sequence 1.
3) L-Aspartate 4-semialdehyde => L-2,4-Diaminobutanoate. L-Glutamate + L-Aspartate 4-semialdehyde <=> 2-Oxoglutarate + L-2,4-Diaminobutanoate (R06977, EC 2.6.1.76). Catalysed by diaminobutyrate-2-oxoglutarate transaminase: ectB (4412656_01029).
4) L-2,4-Diaminobutanoate => N(gamma)-Acetyldiaminobutyrate. L-2,4-Diaminobutanoate + Acetyl-CoA <=> N(gamma)-Acetyldiaminobutyrate + CoA (R06978, EC 2.3.1.178). Catalysed by L-2,4-diaminobutyric acid acetyltransferase: ectA (4412656_01030).
5) N(gamma)-Acetyldiaminobutyrate => Ectoine. N(gamma)-Acetyldiaminobutyrate <=> H2O + Ectoine (R06979, EC 4.2.1.108). Catalysed by L-ectoine synthase: ectC (4412656_01028).

Reaction sequence 3:
1) 3-Phospho-D-glycerate <=> 3-Phosphonooxypyruvate. 3-Phospho-D-glycerate + NAD+ <=> 3-Phosphonooxypyruvate + NADH + H+ (R01513, EC 1.1.1.95). Catalysed by D-3-phosphoglycerate dehydrogenase / 2-oxoglutarate reductase: ghrB (4412656_01295), serA_2 (4412656_01551).
2) 3-Phosphonooxypyruvate <=> O-Phospho-L-serine. O-Phospho-L-serine + 2-Oxoglutarate <=> 3-Phosphonooxypyruvate + L-Glutamate (R04173, EC 2.6.1.52). Catalysed by phosphoserine aminotransferase: serC (4412656_03865).
3) O-Phospho-L-serine => L-Serine. O-Phospho-L-serine + H2O <=> L-Serine + Orthophosphate (R00582, EC 3.1.3.3). Catalysed by phosphoserine phosphatase: serB2 (4412656_01497).

Reaction sequence 4:
1) Glycine + Lipoylprotein <=> [Protein]-S8-aminomethyldihydrolipoyllysine + CO2 (R03425, EC 1.4.4.2). Catalysed by glycine cleavage system P protein (glycine dehydrogenase): gcvP (4412656_02248).
2) [Protein]-S8-aminomethyldihydrolipoyllysine + Tetrahydrofolate <=> Dihydrolipoylprotein + 5,10-Methylenetetrahydrofolate + Ammonia (R04125, EC 2.1.2.10). Catalysed by glycine cleavage system T protein (aminomethyltransferase): gcvT (4412656_01827).
3) Dihydrolipoylprotein => Lipoylprotein. Dihydrolipoylprotein + NAD+ <=> Lipoylprotein + NADH + H+ (R03815, EC 1.8.1.4). Catalysed by dihydrolipoyl dehydrogenase: lpd (4412656_00559).
4) From the substrate of step 2: Glycine + Tetrahydrofolate => Ammonia + 5,10-Methylenetetrahydrofolate. Glycine + Tetrahydrofolate + NAD+ <=> 5,10-Methylenetetrahydrofolate + Ammonia + CO2 + NADH + H+ (R01221, EC 1.4.1.27). Catalysed by glycine cleavage system P protein (glycine dehydrogenase): gcvP; dihydrolipoyl dehydrogenase: lpd; glycine cleavage system T protein (aminomethyltransferase): gcvT; glycine cleavage system H protein: gcvH (4412656_02243).

Reaction sequence 5:
1) L-Serine + L-Homocysteine => L-Cystathionine. L-Serine + L-Homocysteine <=> L-Cystathionine + H2O (R01290, EC 4.2.1.22). Catalysed by cystathionine beta-synthase: cbs (4412656_03584).
2) L-Cystathionine <=> L-Cysteine. L-Cystathionine + H2O <=> L-Cysteine + Ammonia + 2-Oxobutanoate (R01001, EC 4.4.1.1). Catalysed by cystathionine gamma-lyase: mdeA_2 (4412656_01566).

Further reactions:
Glycine <=> L-Serine. 5,10-Methylenetetrahydrofolate + Glycine + H2O <=> Tetrahydrofolate + L-Serine (R00945, EC 2.1.2.1). Catalysed by glycine hydroxymethyltransferase: glyA (4412656_03567).
L-Serine => Pyruvate. L-Serine <=> Pyruvate + Ammonia (R00220, EC 4.3.1.19). Catalysed by threonine dehydratase: ilvA (4412656_02005).
Ectoine => 5-Hydroxyectoine. Ectoine + 2-Oxoglutarate + Oxygen <=> 5-Hydroxyectoine + Succinate + CO2 (R08050, EC 1.14.11.55). Catalysed by ectoine hydroxylase: 4412656_01027.
L-Threonine <=> Glycine. L-Threonine <=> Glycine + Acetaldehyde (R00751, EC 4.1.2.48). Catalysed by threonine aldolase: ltaE (4412656_00817).
Aminoacetone => Methylglyoxal. Aminoacetone + H2O + Oxygen <=> Methylglyoxal + Ammonia + Hydrogen peroxide (R02529, EC 1.4.3.4). Catalysed by monoamine oxidase: puo_1 (4412656_01325), puo_2 (4412656_02369).
Glycine <=> L-Allothreonine. L-Allothreonine <=> Glycine + Acetaldehyde (R06171, EC 4.1.2.48). Catalysed by threonine aldolase: ltaE.
L-Threonine => 2-Oxobutanoate. L-Threonine <=> 2-Oxobutanoate + Ammonia (R00996, EC 4.3.1.19). Catalysed by threonine dehydratase: ilvA.
L-Serine => L-Cysteine. L-Serine + Hydrogen sulfide <=> L-Cysteine + H2O (R00891, EC 4.2.1.22). Catalysed by cystathionine beta-synthase: cbs.
L-Serine => Phosphatidylserine. CDP-diacylglycerol + L-Serine <=> CMP + Phosphatidylserine (R01800, EC 2.7.8.8). Catalysed by CDP-diacylglycerol---serine O-phosphatidyltransferase: 4412656_00527.
L-Serine => L-Tryptophan. L-Serine + Indoleglycerol phosphate <=> L-Tryptophan + D-Glyceraldehyde 3-phosphate + H2O (R02722, EC 4.2.1.20). Catalysed by tryptophan synthase alpha chain: trpA (4412656_02038); tryptophan synthase beta chain: trpB_1 (4412656_02037); tryptophan synthase beta chain: trpB_2 (4412656_02396).
D-Glycerate => 2-Phospho-D-glycerate. D-Glycerate + ATP <=> 2-Phospho-D-glycerate + ADP (R08572, EC 2.7.1.165). Catalysed by glycerate 2-kinase: glxK (4412656_01833).
2-Phospho-D-glycerate <=> 3-Phospho-D-glycerate (R01518, EC 5.4.2.11). Catalysed by 2,3-bisphosphoglycerate-dependent phosphoglycerate mutase: gpmA (4412656_00585).

Compounds on the reference map, across all species:
CO2; Ammonia; Pyruvate; Glycine; Glyoxylate; L-Aspartate; L-Serine; L-Tryptophan; L-Cysteine; Tetrahydrofolate; 2-Oxobutanoate; Choline; 5,10-Methylenetetrahydrofolate; Hydroxypyruvate; L-Threonine; 3-Phospho-D-glycerate; Sarcosine; D-Glycerate; L-Homoserine; Creatine; 5-Aminolevulinate; L-Aspartate 4-semialdehyde; Methylglyoxal; Betaine aldehyde; Guanidinoacetate; 2-Phospho-D-glycerate; Betaine; D-Serine; 1,3-Diaminopropane; O-Phospho-L-serine; N,N-Dimethylglycine; O-Phospho-L-homoserine; [Protein]-S8-aminomethyldihydrolipoyllysine; Aminoacetone; Lipoylprotein; L-Cystathionine; Phosphatidylserine; Dihydrolipoylprotein; 4-Phospho-L-aspartate; (R)-1-Aminopropan-2-ol; 3-Phosphonooxypyruvate; L-2,4-Diaminobutanoate; L-2-Amino-3-oxobutanoic acid; L-Allothreonine; Ectoine; N(gamma)-Acetyldiaminobutyrate; 5-Hydroxyectoine; N(alpha)-Acetyl-L-2,4-diaminobutyrate; (2S,3S)-2-Acetamido-3-hydroxy-4-aminobutyrate; 4-Amino-L-allothreonine

Name of this pathway: Glycine, serine and threonine metabolism - Mycolicibacterium thermoresistibile
KEGG pathway mthn00260
Class: Metabolism > Amino acid metabolism

Serine is derived from 3-phospho-D-glycerate, an intermediate of glycolysis, and glycine is derived from serine. Threonine is an essential amino acid, which animals cannot synthesize. In bacteria and plants, threonine is derived from aspartate.

Modules complete in this genome:
Serine biosynthesis, glycerate-3P => serine (M00020)
Ectoine biosynthesis, aspartate => ectoine (M00033)
Cysteine biosynthesis, homocysteine + serine => cysteine (M00338)
Threonine biosynthesis, aspartate => homoserine => threonine (M00018)
Glycine cleavage system (M00621)

Related pathways:
Glycolysis / Gluconeogenesis; Citrate cycle (TCA cycle); Purine metabolism; Alanine, aspartate and glutamate metabolism; Cysteine and methionine metabolism; Valine, leucine and isoleucine biosynthesis; Lysine biosynthesis; Arginine and proline metabolism; Cyanoamino acid metabolism; D-Amino acid metabolism; Glycerophospholipid metabolism; Pyruvate metabolism; Glyoxylate and dicarboxylate metabolism; Propanoate metabolism; Methane metabolism; Porphyrin metabolism; Sulfur metabolism
